Organism: Corallococcus macrosporus DSM 14697. Proteins placed by automatic annotation (unreviewed entries).

Sub-pathway: pyridoxine 5'-phosphate from D-erythrose 4-phosphate
Step 3 of 5: phosphoserine transaminase (EC 2.6.1.52). Genes: serC (MYMAC_004830, A0A250JZB7)
  O-phospho-L-serine + 2-oxoglutarate = 3-phosphooxypyruvate + L-glutamate [RHEA:14329]
  4-(phosphooxy)-L-threonine + 2-oxoglutarate = (R)-3-hydroxy-2-oxo-4-phosphooxybutanoate + L-glutamate [RHEA:16573]
Step 5 of 5: pyridoxine 5'-phosphate synthase (EC 2.6.99.2). Genes: pdxJ (MYMAC_004273, A0A250JXP6)
  3-amino-2-oxopropyl phosphate + 1-deoxy-D-xylulose 5-phosphate = pyridoxine 5'-phosphate + phosphate + 2 H2O + H(+) [RHEA:15265]

Pathway: pyridoxine 5'-phosphate biosynthesis (cofactor biosynthesis) in Corallococcus macrosporus DSM 14697.
